MapMan bin: Vesicle trafficking > endocytic trafficking > ESCRT-mediated sorting > VPS4-VTA1 ESCRT-disassembly complex > ATPase component VPS4/SKD1
Species: Aegilops tauschii
Database: MapMan bin assignment (PLAZA 5.0)
Identifier: 22.4.1.4.1
Parent bin: Vesicle trafficking > endocytic trafficking > ESCRT-mediated sorting > VPS4-VTA1 ESCRT-disassembly complex

Genes assigned to this bin (2):
- AET6Gv20347800
- AET3Gv20119700
